Organism: Chytriomyces confervae. Proteins placed by automatic annotation (unreviewed entries).

Other members. Genes: CcCBS67573_g02289 (A0A507FM96), CcCBS67573_g01356 (A0A507FPH6)

Pathway: protein sumoylation (protein modification) in Chytriomyces confervae.
